MapMan bin: Cell wall organisation > lignin > monolignol biosynthesis > Cyt-P450 hydroxylase electron supply
Species: Dioscorea dumetorum
Database: MapMan bin assignment (PLAZA 5.0)
Identifier: 21.6.1.10
Parent bin: Cell wall organisation > lignin > monolignol biosynthesis
Child terms with annotated genes: Cell wall organisation > lignin > monolignol biosynthesis > Cyt-P450 hydroxylase electron supply > NADPH:cytochrome P450 reductase (CPR) (3)

Cell wall organisation > lignin > monolignol biosynthesis > Cyt-P450 hydroxylase electron supply > NADPH:cytochrome P450 reductase (CPR) (3):
- DDU253G0008
- DDU500G0424
- DDU506G0200
